Teichoic acid biosynthesis - Hymenobacter cellulosivorans
KEGG pathway hcf00552
Organism: Hymenobacter cellulosivorans (Prokaryotes > Bacteria > Bacteroidota > Hymenobacter)
Genes are placed on KEGG's reference pathway by orthology. The organism may not use every step.
Only part of this genome's gene assignments is listed here.
Class: Metabolism > Glycan biosynthesis and metabolism

Teichoic acids (TAs) are a class of cell surface glycopolymers found in the cell wall of Gram-positive bacteria. They are anionic polymers consisting of glycerol phosphate (GroP) or ribitol phosphate (RboP) repeat units linked by phosphodiester bonds. There are two types of teichoic acids: wall teichoic acid (WTA), which is attached to peptidoglycan by a disaccharide linkage unit, and lipoteichoic acid (LTA), which is attached to the plasma membrane by the Glc-DAG anchor. The repat units of both WTA and LTA may further be modified by glycosyl residues and/or D-alanine esters, generating structural variations.

Reactions
- di-trans,poly-cis-Undecaprenyl diphosphate => di-trans,poly-cis-Undecaprenyl phosphate. di-trans,poly-cis-Undecaprenyl diphosphate + H2O <=> di-trans,poly-cis-Undecaprenyl phosphate + Orthophosphate (R05627, EC 3.6.1.27). Catalysed by undecaprenyl-diphosphatase: MUN80_23780; undecaprenyl-diphosphatase: MUN80_18765.
- N-Acetyl-alpha-D-glucosaminyl-diphospho-ditrans,octacis-undecaprenol + UDP-N-acetyl-D-mannosamine => N-Acetyl-beta-D-mannosaminyl-(1->4)-N-acetyl-alpha-D-glucosaminyl-diphospho-ditrans,octacis-undecaprenol. UDP-N-acetyl-D-mannosamine + N-Acetyl-alpha-D-glucosaminyl-diphospho-ditrans,octacis-undecaprenol <=> N-Acetyl-beta-D-mannosaminyl-(1->4)-N-acetyl-alpha-D-glucosaminyl-diphospho-ditrans,octacis-undecaprenol + UDP (R06129, EC 2.4.1.187). Catalysed by N-acetylglucosaminyldiphosphoundecaprenol N-acetyl-beta-D-mannosaminyltransferase: MUN80_13595.
